(R)-pantothenate biosynthesis in Actinoplanes friuliensis DSM 7358

Class: Cofactor biosynthesis. Proteins placed by automatic annotation (unreviewed entries).

Sub-pathway: (R)-pantoate from 3-methyl-2-oxobutanoate
Step 1 of 2: 3-methyl-2-oxobutanoate hydroxymethyltransferase (EC 2.1.2.11). Genes: panB (AFR_09035, U5VWT6)
  (6R)-5,10-methylene-5,6,7,8-tetrahydrofolate + 3-methyl-2-oxobutanoate + H2O = 2-dehydropantoate + (6S)-5,6,7,8-tetrahydrofolate [RHEA:11824]

Sub-pathway: beta-alanine from L-aspartate
Step 1 of 1: aspartate 1-decarboxylase (EC 4.1.1.11). Genes: panD (AFR_07895, U5VS98)
  L-aspartate + H(+) = beta-alanine + CO2 [RHEA:19497]

Sub-pathway: (R)-pantothenate from (R)-pantoate and beta-alanine
Step 1 of 1: pantoate--beta-alanine ligase (AMP-forming) (EC 6.3.2.1). Genes: panC (AFR_41390, U5WC15)
  (R)-pantoate + beta-alanine + ATP = (R)-pantothenate + AMP + diphosphate + H(+) [RHEA:10912]
